Fructose and mannose metabolism - Fructilactobacillus fructivorans
KEGG pathway lfv00051
Organism: Fructilactobacillus fructivorans (Prokaryotes > Bacteria > Bacilli > Fructilactobacillus)
Derived from the reference map by orthology, which does not show that the pathway is active here.
Class: Metabolism > Carbohydrate metabolism

Reactions
D-Fructose 6-phosphate <=> D-Mannose 6-phosphate. D-Mannose 6-phosphate <=> D-Fructose 6-phosphate (R00772, EC 5.3.1.8). Catalysed by mannose-6-phosphate isomerase: LF543_06170.
D-Fructose => D-Fructose 6-phosphate. ATP + D-Fructose <=> ADP + D-Fructose 6-phosphate (R00760, EC 2.7.1.4). Catalysed by fructokinase: LF543_06925.
D-Fructose 1,6-bisphosphate <=> D-Glyceraldehyde 3-phosphate. D-Fructose 1,6-bisphosphate <=> Glycerone phosphate + D-Glyceraldehyde 3-phosphate (R01068, EC 4.1.2.13). Catalysed by fructose-bisphosphate aldolase, class II: fba (LF543_01330).
D-Glyceraldehyde 3-phosphate <=> Glycerone phosphate (R01015, EC 5.3.1.1). Catalysed by triosephosphate isomerase (TIM): LF543_05140.
D-Fructose 1-phosphate <=> Glycerone phosphate + D-Glyceraldehyde (R02568, EC 4.1.2.13). Catalysed by fructose-bisphosphate aldolase, class II: fba.
D-Sorbitol <=> D-Fructose. D-Sorbitol + NAD+ <=> D-Fructose + NADH + H+ (R00875, EC 1.1.1.14). Catalysed by L-iditol 2-dehydrogenase: LF543_01345, LF543_06055, LF543_06700.
